Pathway: Amino sugar and nucleotide sugar metabolism - Petrocella atlantisensis
KEGG pathway cbar00520
Organism: Petrocella atlantisensis (Prokaryotes > Bacteria > Clostridia > Petrocella)
The steps and any description are KEGG's general ones. This genome's genes are matched to them by orthology.
Class: Metabolism > Glycan biosynthesis and metabolism

UDP-MurNAc biosynthesis, Fru-6P => UDP-MurNAc (module M00995, complete in this genome):
Step 1: D-Fructose 6-phosphate => D-Glucosamine 6-phosphate. L-Glutamine + D-Fructose 6-phosphate <=> L-Glutamate + D-Glucosamine 6-phosphate (R00768, EC 2.6.1.16). Catalysed by glutamine---fructose-6-phosphate transaminase (isomerizing): glmS (PATL70BA_1505).
Step 2: D-Glucosamine 6-phosphate <=> alpha-D-Glucosamine 1-phosphate. alpha-D-Glucosamine 1-phosphate <=> D-Glucosamine 6-phosphate (R02060, EC 5.4.2.10). Catalysed by phosphoglucosamine mutase: glmM (PATL70BA_1506).
Step 3: alpha-D-Glucosamine 1-phosphate => N-Acetyl-alpha-D-glucosamine 1-phosphate. Acetyl-CoA + alpha-D-Glucosamine 1-phosphate <=> CoA + N-Acetyl-alpha-D-glucosamine 1-phosphate (R05332, EC 2.3.1.157). Catalysed by bifunctional UDP-N-acetylglucosamine pyrophosphorylase / glucosamine-1-phosphate N-acetyltransferase: glmU (PATL70BA_1682).
Step 4: N-Acetyl-alpha-D-glucosamine 1-phosphate => UDP-N-acetyl-alpha-D-glucosamine. UTP + N-Acetyl-alpha-D-glucosamine 1-phosphate <=> Diphosphate + UDP-N-acetyl-alpha-D-glucosamine (R00416, EC 2.7.7.23). Catalysed by bifunctional UDP-N-acetylglucosamine pyrophosphorylase / glucosamine-1-phosphate N-acetyltransferase: glmU.
Step 5: UDP-N-acetyl-alpha-D-glucosamine => UDP-N-acetyl-3-(1-carboxyvinyl)-D-glucosamine. Phosphoenolpyruvate + UDP-N-acetyl-alpha-D-glucosamine <=> UDP-N-acetyl-3-(1-carboxyvinyl)-D-glucosamine + Orthophosphate (R00660, EC 2.5.1.7). Catalysed by UDP-N-acetylglucosamine 1-carboxyvinyltransferase: murAB (PATL70BA_2166).
Step 6: UDP-N-acetyl-3-(1-carboxyvinyl)-D-glucosamine => UDP-N-acetylmuramate. UDP-N-acetylmuramate + NAD+ <=> UDP-N-acetyl-3-(1-carboxyvinyl)-D-glucosamine + NADH + H+ (R03191, EC 1.3.1.98). Catalysed by UDP-N-acetylmuramate dehydrogenase: murB (PATL70BA_1500). Alternatively: UDP-N-acetylmuramate + NADP+ <=> UDP-N-acetyl-3-(1-carboxyvinyl)-D-glucosamine + NADPH + H+ (R03192, EC 1.3.1.98). Catalysed by UDP-N-acetylmuramate dehydrogenase: murB.

UDP-Glc biosynthesis, Glc => UDP-Glc (module M00549, complete in this genome):
Step 1: alpha-D-Glucose => alpha-D-Glucose 6-phosphate. ATP + alpha-D-Glucose <=> ADP + alpha-D-Glucose 6-phosphate (R01786, EC 2.7.1.2). Catalysed by glucokinase: PATL70BA_1530, PATL70BA_2405.
Step 2: alpha-D-Glucose 6-phosphate <=> D-Glucose 1-phosphate. D-Glucose 1-phosphate <=> alpha-D-Glucose 6-phosphate (R00959, EC 5.4.2.2). Catalysed by phosphoglucomutase: pgcA (PATL70BA_1642), pgcA (PATL70BA_2235).
Step 3: D-Glucose 1-phosphate <=> UDP-glucose. UTP + D-Glucose 1-phosphate <=> Diphosphate + UDP-glucose (R00289, EC 2.7.7.9). Catalysed by UTP--glucose-1-phosphate uridylyltransferase: gtaB (PATL70BA_2712).

UDP-Gal biosynthesis, Gal => UDP-Gal (module M00554, complete in this genome):
Step 1: alpha-D-Galactose => alpha-D-Galactose 1-phosphate. ATP + alpha-D-Galactose <=> ADP + alpha-D-Galactose 1-phosphate (R01092, EC 2.7.1.6). Catalysed by galactokinase: galK (PATL70BA_1652).
Step 2: alpha-D-Galactose 1-phosphate <=> UDP-alpha-D-galactose. UDP-glucose + alpha-D-Galactose 1-phosphate <=> D-Glucose 1-phosphate + UDP-alpha-D-galactose (R00955, EC 2.7.7.12). Catalysed by UDPglucose--hexose-1-phosphate uridylyltransferase: galT (PATL70BA_1650).

UDP-GlcA/GalA biosynthesis, UDP-Glc => UDP-GlcA => UDP-GalA (module M00999, complete in this genome):
Step 1: UDP-glucose => UDP-glucuronate. UDP-glucose + H2O + 2 NAD+ <=> UDP-glucuronate + 2 NADH + 2 H+ (R00286, EC 1.1.1.22). Catalysed by UDPglucose 6-dehydrogenase: ugd (PATL70BA_0316).
Step 2: UDP-glucuronate <=> UDP-D-galacturonate (R01385, EC 5.1.3.6). Catalysed by UDP-glucuronate 4-epimerase: capI (PATL70BA_0317).

GDP-Man biosynthesis, Fru-6P => GDP-Man (module M01000, partly present):
Step 1: D-Fructose 6-phosphate <=> D-Mannose 6-phosphate. D-Mannose 6-phosphate <=> D-Fructose 6-phosphate (R00772, EC 5.3.1.8). Catalysed by mannose-6-phosphate isomerase: manA (PATL70BA_1646).
Step 2: D-Mannose 6-phosphate <=> D-Mannose 1-phosphate. Reaction R01818. No gene is listed for this step.
Step 3: D-Mannose 1-phosphate <=> GDP-mannose. GTP + D-Mannose 1-phosphate <=> Diphosphate + GDP-mannose (R00885, EC 2.7.7.13). Catalysed by mannose-1-phosphate guanylyltransferase: PATL70BA_2713.

Further reactions:
UDP-glucose <=> UDP-alpha-D-galactose (R00291, EC 5.1.3.2). Catalysed by UDP-glucose 4-epimerase: galE (PATL70BA_0713), galE (PATL70BA_1651).
D-Glucosamine 6-phosphate => D-Fructose 6-phosphate. D-Glucosamine 6-phosphate + H2O <=> D-Fructose 6-phosphate + Ammonia (R00765, EC 3.5.99.6). Catalysed by glucosamine-6-phosphate deaminase: gamA (PATL70BA_1731).
UDP-N-acetyl-alpha-D-glucosamine <=> UDP-N-acetyl-D-galactosamine (R00418, EC 5.1.3.7). Catalysed by UDP-N-acetylglucosamine/UDP-N-acetyl-alpha-D-glucosaminouronate 4-epimerase: vipB (PATL70BA_0369).
UDP-N-acetyl-alpha-D-glucosamine <=> UDP-N-acetyl-D-mannosamine (R00420, EC 5.1.3.14). Catalysed by UDP-N-acetylglucosamine 2-epimerase (non-hydrolysing): mnaA (PATL70BA_1988).
N-Acetyl-D-glucosamine 6-phosphate => D-Glucosamine 6-phosphate. N-Acetyl-D-glucosamine 6-phosphate + H2O <=> D-Glucosamine 6-phosphate + Acetate (R02059, EC 3.5.1.25). Catalysed by N-acetylglucosamine-6-phosphate deacetylase: nagA (PATL70BA_1732).
N-Acetyl-D-glucosamine => N-Acetyl-D-glucosamine 6-phosphate. Protein N(pi)-phospho-L-histidine + N-Acetyl-D-glucosamine <=> Protein histidine + N-Acetyl-D-glucosamine 6-phosphate (R05199, EC 2.7.1.193). Catalysed by sugar PTS system EIIA component: PATL70BA_1733; N-acetylglucosamine PTS system EIICBA or EIICB component: PATL70BA_1734.
Chitobiose => N-Acetyl-D-glucosamine. Chitobiose + H2O <=> 2 N-Acetyl-D-glucosamine (R00022, EC 3.2.1.52). Catalysed by beta-N-acetylhexosaminidase: PATL70BA_2958.
N-Acetylmuramate => N-Acetylmuramic acid 6-phosphate. N-Acetylmuramate + Protein N(pi)-phospho-L-histidine <=> N-Acetylmuramic acid 6-phosphate + Protein histidine (R08559, EC 2.7.1.192). Catalysed by sugar PTS system EIIA component: PATL70BA_1733.
alpha-D-Glucose 6-phosphate <=> beta-D-Fructose 6-phosphate (R02740, EC 5.3.1.9). Catalysed by glucose-6-phosphate isomerase: pgi (PATL70BA_1896).
alpha-D-Glucose 6-phosphate <=> D-Fructose 6-phosphate (R13199, EC 5.3.1.9). Catalysed by glucose-6-phosphate isomerase: pgi.
D-Glucose 1-phosphate <=> ADP-glucose. ATP + D-Glucose 1-phosphate <=> Diphosphate + ADP-glucose (R00948, EC 2.7.7.27). Catalysed by glucose-1-phosphate adenylyltransferase: glgD (PATL70BA_0636), glgC (PATL70BA_0637), glgD (PATL70BA_1690), glgC (PATL70BA_1691).
D-Fructose => D-Fructose 6-phosphate. ATP + D-Fructose <=> ADP + D-Fructose 6-phosphate (R00760, EC 2.7.1.4). Catalysed by fructokinase: gmuE (PATL70BA_2563).
D-Glucose => alpha-D-Glucose 6-phosphate. Protein N(pi)-phospho-L-histidine + D-Glucose <=> Protein histidine + alpha-D-Glucose 6-phosphate (R02738, EC 2.7.1.199). Catalysed by sugar PTS system EIIA component: PATL70BA_1733.

Modules complete in this genome:
UDP-Glc biosynthesis, Glc => UDP-Glc (M00549)
UDP-Gal biosynthesis, Gal => UDP-Gal (M00554)
UDP-GlcNAc biosynthesis, prokaryotes, Fru-6P => UDP-GlcNAc (M00909)
UDP-MurNAc biosynthesis, Fru-6P => UDP-MurNAc (M00995)
UDP-GlcA/GalA biosynthesis, UDP-Glc => UDP-GlcA => UDP-GalA (M00999)
